A KEGG organism pathway
Organism: Streptococcus canis (Prokaryotes > Bacteria > Bacilli > Streptococcus)
Genes are placed on KEGG's reference pathway by orthology. The organism may not use every step.

Reaction sequence 1 (genes listed for only part of it)
(1) Ammonia => L-Glutamine. ATP + L-Glutamate + Ammonia <=> ADP + Orthophosphate + L-Glutamine (R00253, EC 6.3.1.2). Catalysed by glutamine synthetase: glnA (NCTC12191_00857).
(2) L-Glutamine => Carbamoyl phosphate. 2 ATP + L-Glutamine + HCO3- + H2O <=> 2 ADP + Orthophosphate + L-Glutamate + Carbamoyl phosphate (R00575, EC 6.3.5.5). Catalysed by carbamoyl-phosphate synthase large subunit: carB (NCTC12191_01841); carbamoyl-phosphate synthase small subunit: carA (NCTC12191_01842).
(3) Carbamoyl phosphate => L-Citrulline. Carbamoyl phosphate + L-Ornithine <=> Orthophosphate + L-Citrulline (R01398, EC 2.1.3.3). Catalysed by ornithine carbamoyltransferase: argF_1 (NCTC12191_00837), argF_2 (NCTC12191_01203).
(4) L-Citrulline => N-(L-Arginino)succinate. Reaction R01954. No gene is listed for this step.
(5) N-(L-Arginino)succinate => L-Arginine. Reaction R01086. No gene is listed for this step.
(6) L-Arginine => CO2 + Ammonia. Reaction R13308. No gene is listed for this step.

Further reactions
* Ammonia <=> Carbamoyl phosphate. ATP + Ammonia + HCO3- <=> ADP + Carbamoyl phosphate + H2O (R00150, EC 2.7.2.2). Catalysed by carbamate kinase: arcC1 (NCTC12191_00838), arcC (NCTC12191_01206).
* L-Glutamate <=> Ammonia. L-Glutamate + NADP+ + H2O <=> 2-Oxoglutarate + Ammonia + NADPH + H+ (R00248, EC 1.4.1.4). Catalysed by glutamate dehydrogenase (NADP+): gdh (NCTC12191_01818).
* L-Arginine <=> L-Citrulline. L-Arginine + H2O <=> L-Citrulline + Ammonia (R00552, EC 3.5.3.6). Catalysed by arginine deiminase: arcA (NCTC12191_01201).
* L-Glutamine => Ammonia. L-Glutamine + H2O <=> L-Glutamate + Ammonia (R00256, EC 6.3.5.5). Catalysed by carbamoyl-phosphate synthase large subunit: carB; carbamoyl-phosphate synthase small subunit: carA.
* 2-Oxoglutarate => L-Glutamate. L-Alanine + 2-Oxoglutarate <=> Pyruvate + L-Glutamate (R00258, EC 2.6.1.2). Catalysed by alanine-synthesizing transaminase: alaT (NCTC12191_00992).

The pathway described above: Arginine biosynthesis - Streptococcus canis
KEGG pathway scai00220
Class: Metabolism > Amino acid metabolism
